# Selenocompound metabolism - Citrus x clementina (clementine)
KEGG pathway cic00450
Organism: Citrus x clementina (clementine) (Eukaryotes > Plants > Eudicots > Rue family)
Genes are placed on KEGG's reference pathway by orthology. The organism may not use every step.
Class: Metabolism > Metabolism of other amino acids

[Reactions]
  L-Selenocysteine => L-Alanine + Hydrogen selenide. L-Selenocysteine + Reduced acceptor <=> Hydrogen selenide + L-Alanine + Acceptor (R03599, EC 4.4.1.16). Catalysed by cysteine desulfurase / selenocysteine lyase: CICLE_v10015188mg.
  Selenate => Adenylyl selenate. ATP + Selenate <=> Diphosphate + Adenylyl selenate (R04929, EC 2.7.7.4). Catalysed by 3'-phosphoadenosine 5'-phosphosulfate synthase: CICLE_v10001007mg, CICLE_v10004927mg.
  L-Selenocysteine => L-Selenocystathionine. O-Phosphorylhomoserine + L-Selenocysteine <=> L-Selenocystathionine + Orthophosphate (R04944, EC 2.5.1.48). Catalysed by cystathionine gamma-synthase: CICLE_v10011434mg.
  L-Selenocystathionine => Selenohomocysteine. L-Selenocystathionine + H2O <=> Selenohomocysteine + Ammonia + Pyruvate (R04941, EC 4.4.1.13). Catalysed by cysteine-S-conjugate beta-lyase: CICLE_v10020055mg.
  Selenohomocysteine => L-Selenomethionine. Selenohomocysteine + 5-Methyltetrahydropteroyltri-L-glutamate <=> L-Selenomethionine + Tetrahydropteroyltri-L-glutamate (R09365, EC 2.1.1.14). Catalysed by 5-methyltetrahydropteroyltriglutamate--homocysteine methyltransferase: CICLE_v10018965mg, CICLE_v10014233mg, CICLE_v10018921mg.
  L-Selenomethionine => Methaneselenol. L-Selenomethionine + H2O <=> Methaneselenol + Ammonia + 2-Oxobutanoate (R04770, EC 4.4.1.11). Catalysed by methionine-gamma-lyase: CICLE_v10020136mg.
  L-Selenomethionine <=> Se-Methylselenomethionine. S-Adenosyl-L-methionine + L-Selenomethionine <=> S-Adenosyl-L-homocysteine + Se-Methylselenomethionine (R04772, EC 2.1.1.12). Catalysed by methionine S-methyltransferase: CICLE_v10000109mg.
  L-Selenomethionine => Selenomethionyl-tRNA(Met). ATP + L-Selenomethionine + tRNA(Met) <=> AMP + Diphosphate + Selenomethionyl-tRNA(Met) (R04773, EC 6.1.1.10). Catalysed by methionyl-tRNA synthetase: CICLE_v10030995mg, CICLE_v10024095mg, CICLE_v10004343mg.
  L-Selenocysteine => L-Selenocystathionine. O-Succinyl-L-homoserine + L-Selenocysteine <=> L-Selenocystathionine + Succinate (R04946, EC 2.5.1.48). Catalysed by cystathionine gamma-synthase: CICLE_v10011434mg.
  Selenite => Hydrogen selenide. Hydrogen selenide + 3 NADP+ + 3 H2O <=> Selenite + 3 NADPH + 5 H+ (R03596, EC 1.8.1.9). Catalysed by thioredoxin reductase (NADPH): CICLE_v10004686mg, CICLE_v10025834mg.
  Methylselenic acid => Methaneselenol. 2 NADPH + 2 H+ + Methylselenic acid <=> 2 NADP+ + 2 H2O + Methaneselenol (R09372, EC 1.8.1.9). Catalysed by thioredoxin reductase (NADPH): CICLE_v10004686mg, CICLE_v10025834mg.
